One subsystem of Gut microbiome atlas model msp_0781, a genome-scale metabolic model of unclassified Christensenellaceae-Catabacteriaceae (metagenomic species pangenome msp_0781): 6 reactions.
The model file names no subsystems; reactions are grouped by the subsystem or pathway that their identifiers have in BiGG, VMH, KEGG or MetaCyc, so a group may be only a fragment of its pathway.

1. D-Mannose 6-phosphate 1,6-phosphomutase, EC 5.4.2.8
   D-mannose-6-phosphate ⇌ D-Mannose1-phosphate  (cytosol)

2. L-Fuculose-1-phosphate lactaldehyde-lyase, EC 4.1.2.17
   L-Fuculose1-phosphate ⇌ Glycerone-phosphate + L-Lactaldehyde  (cytosol)

3. L-Rhamnulose-1-phosphate lactaldehyde-lyase, EC 4.1.2.19
   L-Rhamnulose 1-phosphate ⇌ Glycerone-phosphate + L-Lactaldehyde  (cytosol)

4. L-Rhamnose ketol-isomerase, EC 5.3.1.14
   L-Rhamnose ⇌ L-Rhamnulose  (cytosol)

5. ATP:L-rhamnulose 1-phosphotransferase, EC 2.7.1.5
   ATP + L-Rhamnulose ⇌ ADP + L-Rhamnulose 1-phosphate  (cytosol)

6. L-Fucose ketol-isomerase, EC 5.3.1.25
   L-Fucose ⇌ L-Fuculose  (cytosol)

Subsystem: Fructose and mannose metabolism